MapMan bin: Multi-process regulation > TOR (Target Of Rapamycin) signalling > TORC complex > regulatory component RAPTOR
Species: Cenchrus purpureus
Database: MapMan bin assignment (PLAZA 5.0)
Identifier: 27.10.1.2
Parent bin: Multi-process regulation > TOR (Target Of Rapamycin) signalling > TORC complex

Genes assigned to this bin (8):
GWHGAORA043133 GWHGAORA005692 GWHGAORA064510 GWHGAORA010820 GWHGAORA040255 GWHGAORA010855 GWHGAORA026409 GWHGAORA054706
